Organism: Providencia heimbachae ATCC 35613. Proteins placed by automatic annotation (unreviewed entries).

Sub-pathway: pyridoxal 5'-phosphate from pyridoxal
Step 1 of 1: pyridoxal kinase (EC 2.7.1.35). Genes: pdxY (M998_0500, A0A1B7K2Y6)
  pyridoxal + ATP = pyridoxal 5'-phosphate + ADP + H(+) [RHEA:10224]

Sub-pathway: pyridoxal 5'-phosphate from pyridoxine 5'-phosphate
Step 1 of 1: pyridoxal 5'-phosphate synthase (EC 1.4.3.5). Genes: pdxH (M998_0502, A0A1B7K2Y3)
  pyridoxine 5'-phosphate + O2 = pyridoxal 5'-phosphate + H2O2 [RHEA:15149]
  pyridoxamine 5'-phosphate + O2 + H2O = pyridoxal 5'-phosphate + H2O2 + NH4(+) [RHEA:15817]

Pathway: pyridoxal 5'-phosphate salvage (cofactor metabolism) in Providencia heimbachae ATCC 35613.
